DUMP biosynthesis in Bradyrhizobium neotropicale

Class: Pyrimidine metabolism. Proteins placed by automatic annotation (unreviewed entries).

Sub-pathway: dUMP from dCTP (dUTP route)
Step 2 of 2: dUTP diphosphatase (EC 3.6.1.23). Genes: dut (AXW67_27430, A0A176YPY5)
  dUTP + H2O = dUMP + diphosphate + H(+) [RHEA:10248]
